Corynebacterium-Pseudopelargi (paromita98/RECONSTRUCTION-OF-GENOME-SCALE-METABOLIC-MODEL), a genome-scale metabolic model of Corynebacterium pseudopelargi: subsystems with one or two reactions (part 3 of 4)

geranyl diphosphate biosynthesis
- Isopentenyldiphosphate + DMAPP <=> PPi + H+ + Geranyldiphosphate in the cytosol. Dimethylallyl-diphosphate:isopentenyl-diphosphate (EC 2.5.1.1), no gene assigned.

trans, trans-farnesyl diphosphate biosynthesis
- Isopentenyldiphosphate + DMAPP <=> PPi + H+ + Geranyldiphosphate in the cytosol. Dimethylallyl-diphosphate:isopentenyl-diphosphate (EC 2.5.1.1), no gene assigned.
- Isopentenyldiphosphate + Geranyldiphosphate => PPi + H+ + Farnesyldiphosphate in the cytosol. Geranyl-diphosphate:isopentenyl-diphosphate geranyltrans-transferase (EC 2.5.1.10), no gene assigned.

(3S)-linalool biosynthesis
- Isopentenyldiphosphate + DMAPP <=> PPi + H+ + Geranyldiphosphate in the cytosol. Dimethylallyl-diphosphate:isopentenyl-diphosphate (EC 2.5.1.1), no gene assigned.

linalool biosynthesis I
- Isopentenyldiphosphate + DMAPP <=> PPi + H+ + Geranyldiphosphate in the cytosol. Dimethylallyl-diphosphate:isopentenyl-diphosphate (EC 2.5.1.1), no gene assigned.

ipsdienol biosynthesis
- Isopentenyldiphosphate + DMAPP <=> PPi + H+ + Geranyldiphosphate in the cytosol. Dimethylallyl-diphosphate:isopentenyl-diphosphate (EC 2.5.1.1), no gene assigned.

viridicatumtoxin biosynthesis
- Isopentenyldiphosphate + DMAPP <=> PPi + H+ + Geranyldiphosphate in the cytosol. Dimethylallyl-diphosphate:isopentenyl-diphosphate (EC 2.5.1.1), no gene assigned.

(3R)-linalool biosynthesis
- Isopentenyldiphosphate + DMAPP <=> PPi + H+ + Geranyldiphosphate in the cytosol. Dimethylallyl-diphosphate:isopentenyl-diphosphate (EC 2.5.1.1), no gene assigned.

taurine degradation III
- 2-Oxoglutarate + Taurine => L-Glutamate + Sulfoacetaldehyde in the cytosol. Taurine:2-oxoglutarate aminotransferase (EC 2.6.1.55), no gene assigned.

vitamin B6 degradation
- O2 + Pyridoxol => H2O2 + Pyridoxal in the cytosol. Pyridoxine:oxygen oxidoreductase (deaminating) (EC 1.1.3.12), encoded by NZ_CP033898_1_152448_154079.

L-tyrosine biosynthesis II
- Chorismate => Prephenate in the cytosol. Chorismate pyruvatemutase (EC 5.4.99.5), encoded by NZ_CP033898_1_159168_160082.
- Oxaloacetate + Pretyrosine <=> L-Aspartate + Prephenate in the cytosol. L-arogenate:2-oxoglutarate aminotransferase (EC 2.6.1.57), no gene assigned.

L-tyrosine biosynthesis III
- Chorismate => Prephenate in the cytosol. Chorismate pyruvatemutase (EC 5.4.99.5), encoded by NZ_CP033898_1_159168_160082.
- Oxaloacetate + Pretyrosine <=> L-Aspartate + Prephenate in the cytosol. L-arogenate:2-oxoglutarate aminotransferase (EC 2.6.1.57), no gene assigned.

bacilysin biosynthesis
- Chorismate => Prephenate in the cytosol. Chorismate pyruvatemutase (EC 5.4.99.5), encoded by NZ_CP033898_1_159168_160082.

4-aminobenzoate biosynthesis
- L-Glutamine + Chorismate <=> L-Glutamate + ADC in the cytosol. chorismate:L-glutamine aminotransferase (EC 2.6.1.85, 6.3.5.8), encoded by NZ_CP033898_1_2318284_2319618.
- ADC => H+ + Pyruvate + ABEE in the cytosol. 4-amino-4-deoxychorismate pyruvate-lyase (EC 4.1.3.38), encoded by NZ_CP033898_1_422046_422936.

chloramphenicol biosynthesis
- L-Glutamine + Chorismate <=> L-Glutamate + ADC in the cytosol. chorismate:L-glutamine aminotransferase (EC 2.6.1.85, 6.3.5.8), encoded by NZ_CP033898_1_2318284_2319618.

salicylate biosynthesis I
- Chorismate <=> Isochorismate in the cytosol. Chorismate hydroxymutase (EC 5.4.4.2), no gene assigned.

salicylate biosynthesis II
- Chorismate <=> Isochorismate in the cytosol. Chorismate hydroxymutase (EC 5.4.4.2), no gene assigned.

3-dimethylallyl-4-hydroxybenzoate biosynthesis
- NAD + Prephenate => CO2 + NADH + p-hydroxyphenylpyruvate in the cytosol. Prephenate:NAD+ oxidoreductase(decarboxylating) (EC 1.3.1.12), encoded by NZ_CP033898_1_2247980_2248960.

L-carnitine biosynthesis
- H2O + NAD + D-Lactaldehyde => 2 H+ + NADH + D-Lactate in the cytosol. (R)-Lactaldehyde:NAD+ 2-oxidoreductase (EC 1.2.1.47), encoded by NZ_CP033898_1_149884_148424 or NZ_CP033898_1_1668525_1667101 or NZ_CP033898_1_1733825_1732392 or NZ_CP033898_1_1740723_1742165.
- H2O + NAD + 4-Trimethylammoniobutanal <=> 2 H+ + NADH + gamma-butyrobetaine in the cytosol. 4-Trimethylammoniobutanal:NAD+ 1-oxidoreductase (EC 1.2.1.47), encoded by NZ_CP033898_1_149884_148424 or NZ_CP033898_1_1668525_1667101 or NZ_CP033898_1_1733825_1732392 or NZ_CP033898_1_1740723_1742165.

D-gluconate degradation
- ATP + GLCN => H+ + ADP + 6-Phospho-D-gluconate in the cytosol. ATP:D-Gluconate 6-phosphotransferase (EC 2.7.1.12), no gene assigned.

L-idonate degradation
- ATP + GLCN => H+ + ADP + 6-Phospho-D-gluconate in the cytosol. ATP:D-Gluconate 6-phosphotransferase (EC 2.7.1.12), no gene assigned.

sorbitol biosynthesis II
- ATP + GLCN => H+ + ADP + 6-Phospho-D-gluconate in the cytosol. ATP:D-Gluconate 6-phosphotransferase (EC 2.7.1.12), no gene assigned.

3-dehydroquinate biosynthesis I
- H2O + Phosphoenolpyruvate + D-Erythrose4-phosphate => Phosphate + DAHP in the cytosol. Phosphoenolpyruvate:D-erythrose-4-phosphate C-(1-carboxyvinyl)transferase (phosphate hydrolysing, 2-carboxy-2-oxoethyl-forming) (EC 2.5.1.54, 4.1.2.15), encoded by NZ_CP033898_1_797199_798482.
- DAHP => Phosphate + 5-Dehydroquinate in the cytosol. 2-Dehydro-3-deoxy-D-arabino-heptonate 7-phosphate phosphate-lyase (cyclyzing) (EC 4.2.3.4, 4.6.1.3), encoded by NZ_CP033898_1_1102882_1103937.

thiosulfate disproportionation IV (rhodanese)
- HCN + H2S2O3 => H+ + Sulfite + Thiocyanate in the cytosol. thiosulfate:cyanide sulfurtranserase (EC 2.8.1.1), encoded by NZ_CP033898_1_1850374_1851228.

sulfide oxidation IV (metazoa)
- HCN + H2S2O3 => H+ + Sulfite + Thiocyanate in the cytosol. thiosulfate:cyanide sulfurtranserase (EC 2.8.1.1), encoded by NZ_CP033898_1_1850374_1851228.

methyl phomopsenoate biosynthesis
- Isopentenyldiphosphate + Geranyldiphosphate => PPi + H+ + Farnesyldiphosphate in the cytosol. Geranyl-diphosphate:isopentenyl-diphosphate geranyltrans-transferase (EC 2.5.1.10), no gene assigned.
- Isopentenyldiphosphate + Farnesyldiphosphate => PPi + H+ + Geranylgeranyl diphosphate in the cytosol. trans,trans-Farnesyl-diphosphate:isopentenyl-diphosphate farnesyltranstransferase (EC 2.5.1.29), encoded by NZ_CP033898_1_2085836_2084859.

geranylgeranyl diphosphate biosynthesis
- Isopentenyldiphosphate + Farnesyldiphosphate => PPi + H+ + Geranylgeranyl diphosphate in the cytosol. trans,trans-Farnesyl-diphosphate:isopentenyl-diphosphate farnesyltranstransferase (EC 2.5.1.29), encoded by NZ_CP033898_1_2085836_2084859.

fusicoccin A biosynthesis
- Isopentenyldiphosphate + Farnesyldiphosphate => PPi + H+ + Geranylgeranyl diphosphate in the cytosol. trans,trans-Farnesyl-diphosphate:isopentenyl-diphosphate farnesyltranstransferase (EC 2.5.1.29), encoded by NZ_CP033898_1_2085836_2084859.

plaunotol biosynthesis
- Isopentenyldiphosphate + Farnesyldiphosphate => PPi + H+ + Geranylgeranyl diphosphate in the cytosol. trans,trans-Farnesyl-diphosphate:isopentenyl-diphosphate farnesyltranstransferase (EC 2.5.1.29), encoded by NZ_CP033898_1_2085836_2084859.

paspaline biosynthesis
- Isopentenyldiphosphate + Farnesyldiphosphate => PPi + H+ + Geranylgeranyl diphosphate in the cytosol. trans,trans-Farnesyl-diphosphate:isopentenyl-diphosphate farnesyltranstransferase (EC 2.5.1.29), encoded by NZ_CP033898_1_2085836_2084859.

brassicicene C biosynthesis
- Isopentenyldiphosphate + Farnesyldiphosphate => PPi + H+ + Geranylgeranyl diphosphate in the cytosol. trans,trans-Farnesyl-diphosphate:isopentenyl-diphosphate farnesyltranstransferase (EC 2.5.1.29), encoded by NZ_CP033898_1_2085836_2084859.

ophiobolin F biosynthesis
- Isopentenyldiphosphate + Farnesyldiphosphate => PPi + H+ + Geranylgeranyl diphosphate in the cytosol. trans,trans-Farnesyl-diphosphate:isopentenyl-diphosphate farnesyltranstransferase (EC 2.5.1.29), encoded by NZ_CP033898_1_2085836_2084859.

fructose degradation
- ATP + D-fructose-1-phosphate => H+ + ADP + D-fructose-1,6-bisphosphate in the cytosol. ATP:D-fructose-1-phosphate 6-phosphotransferase (EC 2.7.1.56), no gene assigned.
- ATP + D-Tagatose 6-phosphate => H+ + ADP + D-Tagatose 1,6-biphosphate in the cytosol. ATP:D-tagatose-6-phosphate 1-phosphotransferase (EC 2.7.1.11), encoded by NZ_CP033898_1_1399711_1398686.

(S)-reticuline biosynthesis II
- 2-Oxoglutarate + L-Dopa <=> L-Glutamate + 3-(3,4-Dihydroxyphenyl)pyruvate in the cytosol. 3,4-Dihydroxy-L-phenylalanine:2-oxoglutarate aminotransferase (EC 2.6.1.49), encoded by NZ_CP033898_1_149869_148412 or NZ_CP033898_1_1668525_1667101 or NZ_CP033898_1_1733825_1732392 or NZ_CP033898_1_1740714_1742144.

ferrichrome A biosynthesis
- HMG-CoA <=> H2O + 3-Methylglutaconyl-CoA in the cytosol. (S)-3-Hydroxy-3-methylglutaryl-CoA hydro-lyase (trans-3-methylglutaconyl-CoA-forming) (EC 4.2.1.18), no gene assigned.

pyrimidine deoxyribonucleosides salvage
- 5-10-Methylenetetrahydrofolate + dUMP => Dihydrofolate + dTMP in the cytosol. 5,10-Methylenetetrahydrofolate:dUMP C-methyltransferase (EC 2.1.1.45), encoded by NZ_CP033898_1_1682349_1683149.
- 5-10-Methylenetetrahydrofolate + dUMP + FMNH2 <=> H+ + FMN + Tetrahydrofolate + dTMP in the cytosol. TMDSf (EC 2.1.1.45), encoded by NZ_CP033898_1_1682349_1683149.

N-methyl-Δ1-pyrrolinium cation biosynthesis
- H2O + O2 + Tryptamine => H2O2 + NH3 + Indoleacetaldehyde in the cytosol. Tryptamine:oxygen oxidoreductase(deaminating)(flavin-containing) (EC 1.4.3.4, 1.4.3.9), encoded by NZ_CP033898_1_1730893_1732158.

flavonoid biosynthesis
- ATP + CoA + Ferulate => PPi + H+ + AMP + Feruloyl-CoA in the cytosol. Ferulate:CoA ligase (AMP-forming) (EC 6.2.1.34), no gene assigned.

phenylpropanoid biosynthesis
- ATP + CoA + Ferulate => PPi + H+ + AMP + Feruloyl-CoA in the cytosol. Ferulate:CoA ligase (AMP-forming) (EC 6.2.1.34), no gene assigned.

xanthohumol biosynthesis
- ATP + CoA + Ferulate => PPi + H+ + AMP + Feruloyl-CoA in the cytosol. Ferulate:CoA ligase (AMP-forming) (EC 6.2.1.34), no gene assigned.

chlorogenic acid biosynthesis I
- ATP + CoA + Ferulate => PPi + H+ + AMP + Feruloyl-CoA in the cytosol. Ferulate:CoA ligase (AMP-forming) (EC 6.2.1.34), no gene assigned.

chlorogenic acid biosynthesis II
- ATP + CoA + Ferulate => PPi + H+ + AMP + Feruloyl-CoA in the cytosol. Ferulate:CoA ligase (AMP-forming) (EC 6.2.1.34), no gene assigned.

phaselate biosynthesis
- ATP + CoA + Ferulate => PPi + H+ + AMP + Feruloyl-CoA in the cytosol. Ferulate:CoA ligase (AMP-forming) (EC 6.2.1.34), no gene assigned.

ferulate degradation
- ATP + CoA + Ferulate => PPi + H+ + AMP + Feruloyl-CoA in the cytosol. Ferulate:CoA ligase (AMP-forming) (EC 6.2.1.34), no gene assigned.

curcuminoid biosynthesis
- ATP + CoA + Ferulate => PPi + H+ + AMP + Feruloyl-CoA in the cytosol. Ferulate:CoA ligase (AMP-forming) (EC 6.2.1.34), no gene assigned.

caffeoylglucarate biosynthesis
- ATP + CoA + Ferulate => PPi + H+ + AMP + Feruloyl-CoA in the cytosol. Ferulate:CoA ligase (AMP-forming) (EC 6.2.1.34), no gene assigned.

umbelliferone biosynthesis
- ATP + CoA + Ferulate => PPi + H+ + AMP + Feruloyl-CoA in the cytosol. Ferulate:CoA ligase (AMP-forming) (EC 6.2.1.34), no gene assigned.

4-coumarate degradation (anaerobic)
- ATP + CoA + Ferulate => PPi + H+ + AMP + Feruloyl-CoA in the cytosol. Ferulate:CoA ligase (AMP-forming) (EC 6.2.1.34), no gene assigned.

naringenin biosynthesis (engineered)
- ATP + CoA + Ferulate => PPi + H+ + AMP + Feruloyl-CoA in the cytosol. Ferulate:CoA ligase (AMP-forming) (EC 6.2.1.34), no gene assigned.

coumarins biosynthesis (engineered)
- ATP + CoA + Ferulate => PPi + H+ + AMP + Feruloyl-CoA in the cytosol. Ferulate:CoA ligase (AMP-forming) (EC 6.2.1.34), no gene assigned.

hydroxycinnamate sugar acid ester biosynthesis
- ATP + CoA + Ferulate => PPi + H+ + AMP + Feruloyl-CoA in the cytosol. Ferulate:CoA ligase (AMP-forming) (EC 6.2.1.34), no gene assigned.

Amaryllidacea alkaloids biosynthesis
- ATP + CoA + Ferulate => PPi + H+ + AMP + Feruloyl-CoA in the cytosol. Ferulate:CoA ligase (AMP-forming) (EC 6.2.1.34), no gene assigned.

flavonoid di-C-glucosylation
- ATP + CoA + Ferulate => PPi + H+ + AMP + Feruloyl-CoA in the cytosol. Ferulate:CoA ligase (AMP-forming) (EC 6.2.1.34), no gene assigned.

4-coumarate degradation (aerobic)
- ATP + CoA + Ferulate => PPi + H+ + AMP + Feruloyl-CoA in the cytosol. Ferulate:CoA ligase (AMP-forming) (EC 6.2.1.34), no gene assigned.

trans-caffeate degradation (aerobic)
- ATP + CoA + Ferulate => PPi + H+ + AMP + Feruloyl-CoA in the cytosol. Ferulate:CoA ligase (AMP-forming) (EC 6.2.1.34), no gene assigned.

avenanthramide biosynthesis
- ATP + CoA + Ferulate => PPi + H+ + AMP + Feruloyl-CoA in the cytosol. Ferulate:CoA ligase (AMP-forming) (EC 6.2.1.34), no gene assigned.

cyclohexanol degradation
- H+ + NADH + Cyclohexanone <=> NAD + Hexalin in the cytosol. cyclohexanol:NAD+ oxidoreductase (EC 1.1.1.90), no gene assigned.
- H2O + NADP + 6-Oxohexanoate <=> 2 H+ + NADPH + Adipate in the cytosol. 6-Oxohexanoate:NADP oxidoreductase (EC 1.2.1.63), encoded by NZ_CP033898_1_149872_148388 or NZ_CP033898_1_1668525_1667101 or NZ_CP033898_1_1733882_1732407 or NZ_CP033898_1_1740693_1742147.

methylglyoxal degradation II
- H+ + NADPH + 2-Oxopropanal => NADP + L-Lactaldehyde in the cytosol. (S)-Lactaldehyde:NADP+ oxidoreductase (EC 1.1.1.283), encoded by NZ_CP033898_1_1696349_1695564.

L-lysine degradation III
- 2-Oxoglutarate + 5-Aminopentanoate <=> L-Glutamate + 5-Oxopentanoate in the cytosol. 5-Aminopentanoate:2-oxoglutarate aminotransferase (EC 2.6.1.48), encoded by NZ_CP033898_1_1314441_1313269 or NZ_CP033898_1_650300_651544.
- H2O + NAD + 5-Oxopentanoate <=> 2 H+ + NADH + Glutarate in the cytosol. glutarate-semialdehyde:NAD+ oxidoreductase (EC 1.2.1.20), encoded by NZ_CP033898_1_149872_148388 or NZ_CP033898_1_1668525_1667101 or NZ_CP033898_1_1733882_1732407 or NZ_CP033898_1_1740714_1742144 or NZ_CP033898_1_743720_742254.

L-lysine degradation IV
- 2-Oxoglutarate + 5-Aminopentanoate <=> L-Glutamate + 5-Oxopentanoate in the cytosol. 5-Aminopentanoate:2-oxoglutarate aminotransferase (EC 2.6.1.48), encoded by NZ_CP033898_1_1314441_1313269 or NZ_CP033898_1_650300_651544.
- H2O + NAD + 5-Oxopentanoate <=> 2 H+ + NADH + Glutarate in the cytosol. glutarate-semialdehyde:NAD+ oxidoreductase (EC 1.2.1.20), encoded by NZ_CP033898_1_149872_148388 or NZ_CP033898_1_1668525_1667101 or NZ_CP033898_1_1733882_1732407 or NZ_CP033898_1_1740714_1742144 or NZ_CP033898_1_743720_742254.

dTDP-D-forosamine biosynthesis
- Glucose-1-phosphate + TTP <=> PPi + dTDPglucose in the cytosol. dTTP:alpha-D-glucose-1-phosphate thymidylyltransferase (EC 2.7.7.24), encoded by NZ_CP033898_1_2149840_2150697.
- dTDPglucose => H2O + dTDP-4-oxo-6-deoxy-D-glucose in the cytosol. dTDPglucose 4,6-hydro-lyase (EC 4.2.1.46), encoded by NZ_CP033898_1_2147416_2148333.

dTDP-D-desosamine biosynthesis
- Glucose-1-phosphate + TTP <=> PPi + dTDPglucose in the cytosol. dTTP:alpha-D-glucose-1-phosphate thymidylyltransferase (EC 2.7.7.24), encoded by NZ_CP033898_1_2149840_2150697.
- dTDPglucose => H2O + dTDP-4-oxo-6-deoxy-D-glucose in the cytosol. dTDPglucose 4,6-hydro-lyase (EC 4.2.1.46), encoded by NZ_CP033898_1_2147416_2148333.

dTDP-3-acetamido-alpha-D-fucose biosynthesis
- Glucose-1-phosphate + TTP <=> PPi + dTDPglucose in the cytosol. dTTP:alpha-D-glucose-1-phosphate thymidylyltransferase (EC 2.7.7.24), encoded by NZ_CP033898_1_2149840_2150697.
- dTDPglucose => H2O + dTDP-4-oxo-6-deoxy-D-glucose in the cytosol. dTDPglucose 4,6-hydro-lyase (EC 4.2.1.46), encoded by NZ_CP033898_1_2147416_2148333.

dTDP-D-olivose, dTDP-D-oliose and dTDP-D-mycarose biosynthesis
- Glucose-1-phosphate + TTP <=> PPi + dTDPglucose in the cytosol. dTTP:alpha-D-glucose-1-phosphate thymidylyltransferase (EC 2.7.7.24), encoded by NZ_CP033898_1_2149840_2150697.
- dTDPglucose => H2O + dTDP-4-oxo-6-deoxy-D-glucose in the cytosol. dTDPglucose 4,6-hydro-lyase (EC 4.2.1.46), encoded by NZ_CP033898_1_2147416_2148333.

dTDP-L-olivose biosynthesis
- Glucose-1-phosphate + TTP <=> PPi + dTDPglucose in the cytosol. dTTP:alpha-D-glucose-1-phosphate thymidylyltransferase (EC 2.7.7.24), encoded by NZ_CP033898_1_2149840_2150697.
- dTDPglucose => H2O + dTDP-4-oxo-6-deoxy-D-glucose in the cytosol. dTDPglucose 4,6-hydro-lyase (EC 4.2.1.46), encoded by NZ_CP033898_1_2147416_2148333.

dTDP-L-mycarose biosynthesis
- Glucose-1-phosphate + TTP <=> PPi + dTDPglucose in the cytosol. dTTP:alpha-D-glucose-1-phosphate thymidylyltransferase (EC 2.7.7.24), encoded by NZ_CP033898_1_2149840_2150697.
- dTDPglucose => H2O + dTDP-4-oxo-6-deoxy-D-glucose in the cytosol. dTDPglucose 4,6-hydro-lyase (EC 4.2.1.46), encoded by NZ_CP033898_1_2147416_2148333.

dTDP-L-megosamine biosynthesis
- Glucose-1-phosphate + TTP <=> PPi + dTDPglucose in the cytosol. dTTP:alpha-D-glucose-1-phosphate thymidylyltransferase (EC 2.7.7.24), encoded by NZ_CP033898_1_2149840_2150697.
- dTDPglucose => H2O + dTDP-4-oxo-6-deoxy-D-glucose in the cytosol. dTDPglucose 4,6-hydro-lyase (EC 4.2.1.46), encoded by NZ_CP033898_1_2147416_2148333.

dTDP-D-beta-fucofuranose biosynthesis
- Glucose-1-phosphate + TTP <=> PPi + dTDPglucose in the cytosol. dTTP:alpha-D-glucose-1-phosphate thymidylyltransferase (EC 2.7.7.24), encoded by NZ_CP033898_1_2149840_2150697.
- dTDPglucose => H2O + dTDP-4-oxo-6-deoxy-D-glucose in the cytosol. dTDPglucose 4,6-hydro-lyase (EC 4.2.1.46), encoded by NZ_CP033898_1_2147416_2148333.

dTDP-N-acetylthomosamine biosynthesis
- Glucose-1-phosphate + TTP <=> PPi + dTDPglucose in the cytosol. dTTP:alpha-D-glucose-1-phosphate thymidylyltransferase (EC 2.7.7.24), encoded by NZ_CP033898_1_2149840_2150697.
- dTDPglucose => H2O + dTDP-4-oxo-6-deoxy-D-glucose in the cytosol. dTDPglucose 4,6-hydro-lyase (EC 4.2.1.46), encoded by NZ_CP033898_1_2147416_2148333.

dTDP-N-acetylviosamine biosynthesis
- Glucose-1-phosphate + TTP <=> PPi + dTDPglucose in the cytosol. dTTP:alpha-D-glucose-1-phosphate thymidylyltransferase (EC 2.7.7.24), encoded by NZ_CP033898_1_2149840_2150697.
- dTDPglucose => H2O + dTDP-4-oxo-6-deoxy-D-glucose in the cytosol. dTDPglucose 4,6-hydro-lyase (EC 4.2.1.46), encoded by NZ_CP033898_1_2147416_2148333.

dTDP-3-acetamido-3,6-dideoxy-alpha-D-glucose biosynthesis
- Glucose-1-phosphate + TTP <=> PPi + dTDPglucose in the cytosol. dTTP:alpha-D-glucose-1-phosphate thymidylyltransferase (EC 2.7.7.24), encoded by NZ_CP033898_1_2149840_2150697.
- dTDPglucose => H2O + dTDP-4-oxo-6-deoxy-D-glucose in the cytosol. dTDPglucose 4,6-hydro-lyase (EC 4.2.1.46), encoded by NZ_CP033898_1_2147416_2148333.

dTDP-6-deoxy-alpha-D-allose biosynthesis
- Glucose-1-phosphate + TTP <=> PPi + dTDPglucose in the cytosol. dTTP:alpha-D-glucose-1-phosphate thymidylyltransferase (EC 2.7.7.24), encoded by NZ_CP033898_1_2149840_2150697.
- dTDPglucose => H2O + dTDP-4-oxo-6-deoxy-D-glucose in the cytosol. dTDPglucose 4,6-hydro-lyase (EC 4.2.1.46), encoded by NZ_CP033898_1_2147416_2148333.

dTDP-alpha-D-mycaminose biosynthesis
- Glucose-1-phosphate + TTP <=> PPi + dTDPglucose in the cytosol. dTTP:alpha-D-glucose-1-phosphate thymidylyltransferase (EC 2.7.7.24), encoded by NZ_CP033898_1_2149840_2150697.
- dTDPglucose => H2O + dTDP-4-oxo-6-deoxy-D-glucose in the cytosol. dTDPglucose 4,6-hydro-lyase (EC 4.2.1.46), encoded by NZ_CP033898_1_2147416_2148333.

dTDP-beta-L-4-epi-vancosamine biosynthesis
- Glucose-1-phosphate + TTP <=> PPi + dTDPglucose in the cytosol. dTTP:alpha-D-glucose-1-phosphate thymidylyltransferase (EC 2.7.7.24), encoded by NZ_CP033898_1_2149840_2150697.
- dTDPglucose => H2O + dTDP-4-oxo-6-deoxy-D-glucose in the cytosol. dTDPglucose 4,6-hydro-lyase (EC 4.2.1.46), encoded by NZ_CP033898_1_2147416_2148333.

dTDP-beta-L-digitoxose biosynthesis
- Glucose-1-phosphate + TTP <=> PPi + dTDPglucose in the cytosol. dTTP:alpha-D-glucose-1-phosphate thymidylyltransferase (EC 2.7.7.24), encoded by NZ_CP033898_1_2149840_2150697.
- dTDPglucose => H2O + dTDP-4-oxo-6-deoxy-D-glucose in the cytosol. dTDPglucose 4,6-hydro-lyase (EC 4.2.1.46), encoded by NZ_CP033898_1_2147416_2148333.

dTDP-D-ravidosamine and dTDP-4-acetyl-D-ravidosamine biosynthesis
- Glucose-1-phosphate + TTP <=> PPi + dTDPglucose in the cytosol. dTTP:alpha-D-glucose-1-phosphate thymidylyltransferase (EC 2.7.7.24), encoded by NZ_CP033898_1_2149840_2150697.
- dTDPglucose => H2O + dTDP-4-oxo-6-deoxy-D-glucose in the cytosol. dTDPglucose 4,6-hydro-lyase (EC 4.2.1.46), encoded by NZ_CP033898_1_2147416_2148333.

DIBOA-glucoside biosynthesis
- Indoleglycerol phosphate <=> indol + Glyceraldehyde3-phosphate in the cytosol. (1S,2R)-1-C-(indol-3-yl)glycerol 3-phosphate D-glyceraldehyde-3-phosphate-lyase (EC 4.2.1.20), encoded by NZ_CP033898_1_2322753_2323937 and NZ_CP033898_1_2323973_2324803.

(S,S)-butanediol degradation
- NAD + (S,S)-2,3-Butanediol <=> H+ + NADH + ACTN in the cytosol. (S,S)-Butane-2,3-diol:NAD+ oxidoreductase (EC 1.1.1.76), no gene assigned.

(S,S)-butanediol biosynthesis
- NAD + (S,S)-2,3-Butanediol <=> H+ + NADH + ACTN in the cytosol. (S,S)-Butane-2,3-diol:NAD+ oxidoreductase (EC 1.1.1.76), no gene assigned.

glycerol degradation III
- H+ + NADH + Propanal <=> NAD + Optal in the cytosol. Propane-1,3-diol:NAD+ 1-oxidoreductase (EC 1.1.1.1), no gene assigned.

quinate degradation II
- NADP + Shikimate <=> H+ + NADPH + 3-Dehydroshikimate in the cytosol. Shikimate:NADP+ 3-oxidoreductase (EC 1.1.1.25), no gene assigned.
- 5-Dehydroquinate => H2O + 3-Dehydroshikimate in the cytosol. 3-Dehydroquinate hydro-lyase (EC 4.2.1.10), no gene assigned.

L-arabinose degradation IV
- L-Arabinonate => H2O + 2-Dehydro-3-deoxy-L-pentonate in the cytosol. L-Arabinonate hydro-lyase (EC 4.2.1.25), encoded by NZ_CP033898_1_1389803_1391641.

L-arabinose degradation V
- L-Arabinonate => H2O + 2-Dehydro-3-deoxy-L-pentonate in the cytosol. L-Arabinonate hydro-lyase (EC 4.2.1.25), encoded by NZ_CP033898_1_1389803_1391641.

phenylethylamine degradation II
- H2O + NAD + alpha-Tolualdehyde <=> H+ + NADH + PACT in the cytosol. Phenylacetaldehyde:NAD+ oxidoreductase (EC 1.2.1.39), encoded by NZ_CP033898_1_149872_148388 or NZ_CP033898_1_1668552_1667104 or NZ_CP033898_1_1733882_1732407 or NZ_CP033898_1_1740714_1742144 or NZ_CP033898_1_743720_742254.

styrene degradation
- H2O + NAD + alpha-Tolualdehyde <=> H+ + NADH + PACT in the cytosol. Phenylacetaldehyde:NAD+ oxidoreductase (EC 1.2.1.39), encoded by NZ_CP033898_1_149872_148388 or NZ_CP033898_1_1668552_1667104 or NZ_CP033898_1_1733882_1732407 or NZ_CP033898_1_1740714_1742144 or NZ_CP033898_1_743720_742254.

phenylethanol degradation
- H2O + NAD + alpha-Tolualdehyde <=> H+ + NADH + PACT in the cytosol. Phenylacetaldehyde:NAD+ oxidoreductase (EC 1.2.1.39), encoded by NZ_CP033898_1_149872_148388 or NZ_CP033898_1_1668552_1667104 or NZ_CP033898_1_1733882_1732407 or NZ_CP033898_1_1740714_1742144 or NZ_CP033898_1_743720_742254.

glycine betaine biosynthesis III (plants)
- H2O + Betaine aldehyde + NAD => 2 H+ + NADH + BET in the cytosol. p-cumic alcohol:NAD+ oxidoreductase (EC 1.2.1.8), encoded by NZ_CP033898_1_149884_148424 or NZ_CP033898_1_152448_154079 or NZ_CP033898_1_1668525_1667101 or NZ_CP033898_1_1733825_1732392 or NZ_CP033898_1_1740723_1742165 or NZ_CP033898_1_743765_742236.
- H2O + Betaine aldehyde + NADP <=> 2 H+ + NADPH + BET in the cytosol. p-Cumic alcohol:NADP+ oxidoreductase (EC 1.2.1.8), encoded by NZ_CP033898_1_149884_148424 or NZ_CP033898_1_152448_154079 or NZ_CP033898_1_1668525_1667101 or NZ_CP033898_1_1733825_1732392 or NZ_CP033898_1_1740723_1742165 or NZ_CP033898_1_743765_742236.

glycine betaine biosynthesis II (Gram-positive bacteria)
- H2O + Betaine aldehyde + NAD => 2 H+ + NADH + BET in the cytosol. p-cumic alcohol:NAD+ oxidoreductase (EC 1.2.1.8), encoded by NZ_CP033898_1_149884_148424 or NZ_CP033898_1_152448_154079 or NZ_CP033898_1_1668525_1667101 or NZ_CP033898_1_1733825_1732392 or NZ_CP033898_1_1740723_1742165 or NZ_CP033898_1_743765_742236.
- H2O + Betaine aldehyde + NADP <=> 2 H+ + NADPH + BET in the cytosol. p-Cumic alcohol:NADP+ oxidoreductase (EC 1.2.1.8), encoded by NZ_CP033898_1_149884_148424 or NZ_CP033898_1_152448_154079 or NZ_CP033898_1_1668525_1667101 or NZ_CP033898_1_1733825_1732392 or NZ_CP033898_1_1740723_1742165 or NZ_CP033898_1_743765_742236.

dimethylsulfoniopropanoate biosynthesis I (Wollastonia)
- H2O + Betaine aldehyde + NAD => 2 H+ + NADH + BET in the cytosol. p-cumic alcohol:NAD+ oxidoreductase (EC 1.2.1.8), encoded by NZ_CP033898_1_149884_148424 or NZ_CP033898_1_152448_154079 or NZ_CP033898_1_1668525_1667101 or NZ_CP033898_1_1733825_1732392 or NZ_CP033898_1_1740723_1742165 or NZ_CP033898_1_743765_742236.
- H2O + Betaine aldehyde + NADP <=> 2 H+ + NADPH + BET in the cytosol. p-Cumic alcohol:NADP+ oxidoreductase (EC 1.2.1.8), encoded by NZ_CP033898_1_149884_148424 or NZ_CP033898_1_152448_154079 or NZ_CP033898_1_1668525_1667101 or NZ_CP033898_1_1733825_1732392 or NZ_CP033898_1_1740723_1742165 or NZ_CP033898_1_743765_742236.

dimethylsulfoniopropanoate biosynthesis II (Spartina)
- H2O + Betaine aldehyde + NAD => 2 H+ + NADH + BET in the cytosol. p-cumic alcohol:NAD+ oxidoreductase (EC 1.2.1.8), encoded by NZ_CP033898_1_149884_148424 or NZ_CP033898_1_152448_154079 or NZ_CP033898_1_1668525_1667101 or NZ_CP033898_1_1733825_1732392 or NZ_CP033898_1_1740723_1742165 or NZ_CP033898_1_743765_742236.
- H2O + Betaine aldehyde + NADP <=> 2 H+ + NADPH + BET in the cytosol. p-Cumic alcohol:NADP+ oxidoreductase (EC 1.2.1.8), encoded by NZ_CP033898_1_149884_148424 or NZ_CP033898_1_152448_154079 or NZ_CP033898_1_1668525_1667101 or NZ_CP033898_1_1733825_1732392 or NZ_CP033898_1_1740723_1742165 or NZ_CP033898_1_743765_742236.

1,2-propanediol biosynthesis from lactate (engineered)
- NADP + 1,2-Propanediol <=> H+ + NADPH + Lactaldehyde in the cytosol. Propane-1,2-diol:NAD+ 1-oxidoreductase (EC 1.1.1.21, 1.1.1.139), encoded by NZ_CP033898_1_1696358_1695549.
- NADP + (2S)-propane-1,2-diol <=> H+ + NADPH + L-Lactaldehyde in the cytosol. Propane-1,2-diol:NAD+ 1-oxidoreductase (EC 1.1.1.21, 1.1.1.139), encoded by NZ_CP033898_1_1696358_1695549.

3-chlorobenzoate degradation III (via gentisate)
- H+ + O2 + NADH + 3-Hydroxybenzoate => H2O + NAD + Gentisate in the cytosol. 3-hydroxybenzoate,NADH:oxygen oxidoreductase (6-hydroxylating) (EC 1.14.13.24), no gene assigned.

gentisate degradation I
- O2 + Gentisate => H+ + Maleylpyruvate in the cytosol. Gentisate:oxygen 1,2-oxidoreductase (decyclizing) (EC 1.13.11.4), no gene assigned.

salicylate degradation IV
- O2 + Gentisate => H+ + Maleylpyruvate in the cytosol. Gentisate:oxygen 1,2-oxidoreductase (decyclizing) (EC 1.13.11.4), no gene assigned.

L-ascorbate biosynthesis III
- H+ + FAD + Sorbitol => FADH2 + L-Sorbose in the cytosol. D-Sorbitol:(acceptor) 1-oxidoreductase (EC 1.1.99.21), no gene assigned.

2-keto-L-gulonate biosynthesis
- H+ + FAD + Sorbitol => FADH2 + L-Sorbose in the cytosol. D-Sorbitol:(acceptor) 1-oxidoreductase (EC 1.1.99.21), no gene assigned.

naphthalene degradation (aerobic)
- H2O + NAD + Salicylaldehyde <=> 2 H+ + NADH + SALC in the cytosol. salicylaldehyde:NAD+ oxidoreductase (EC 1.2.1.65), encoded by NZ_CP033898_1_1668525_1667101 or NZ_CP033898_1_1733882_1732407 or NZ_CP033898_1_1740699_1742162.

carbaryl degradation
- H2O + NAD + Salicylaldehyde <=> 2 H+ + NADH + SALC in the cytosol. salicylaldehyde:NAD+ oxidoreductase (EC 1.2.1.65), encoded by NZ_CP033898_1_1668525_1667101 or NZ_CP033898_1_1733882_1732407 or NZ_CP033898_1_1740699_1742162.

D-arabinose degradation IV
- D-Arabinonate => H2O + 2-Dehydro-3-deoxy-D-xylonate in the cytosol. D-Arabinonate hydro-lyase (EC 4.2.1.5), encoded by NZ_CP033898_1_502685_507691.

D-galactonate degradation
- D-Galactonate => H2O + 2-Dehydro-3-deoxy-D-galactonate in the cytosol. D-Galactonate hydro-lyase (EC 4.2.1.140, 4.2.1.6), encoded by NZ_CP033898_1_1389803_1391641.

unsaturated, even numbered fatty acid beta-oxidation
- 3-Hydroxypropanoyl-CoA <=> H2O + Acrylyl-CoA in the cytosol. 3-Hydroxypropionyl-CoA hydro-lyase (EC 4.2.1.116), no gene assigned.

gallate biosynthesis
- 5-Dehydroquinate => H2O + 3-Dehydroshikimate in the cytosol. 3-Dehydroquinate hydro-lyase (EC 4.2.1.10), no gene assigned.

quinate degradation I
- 5-Dehydroquinate => H2O + 3-Dehydroshikimate in the cytosol. 3-Dehydroquinate hydro-lyase (EC 4.2.1.10), no gene assigned.

L-arginine degradation VIII (arginine oxidase pathway)
- H2O + NAD + 4-Guanidinobutanal <=> 2 H+ + NADH + 4-Guanidinobutanoate in the cytosol. 4-Guanidinobutanal:NAD+ 1-oxidoreductase (EC 1.2.1.54), encoded by NZ_CP033898_1_149893_148412 or NZ_CP033898_1_1668552_1667104 or NZ_CP033898_1_1733882_1732407 or NZ_CP033898_1_1740714_1742144.

L-arginine degradation IX (arginine:pyruvate transaminase pathway)
- H2O + NAD + 4-Guanidinobutanal <=> 2 H+ + NADH + 4-Guanidinobutanoate in the cytosol. 4-Guanidinobutanal:NAD+ 1-oxidoreductase (EC 1.2.1.54), encoded by NZ_CP033898_1_149893_148412 or NZ_CP033898_1_1668552_1667104 or NZ_CP033898_1_1733882_1732407 or NZ_CP033898_1_1740714_1742144.

biotin biosynthesis from 8-amino-7-oxononanoate II
- CO2 + ATP + 7-8-Diaminononanoate => Phosphate + 3 H+ + ADP + Dethiobiotin in the cytosol. 7,8-Diaminononanoate:carbon-dioxide cyclo-ligase (EC 6.3.3.3), no gene assigned.
- 2 S-Adenosyl-L-methionine + Dethiobiotin + 2 Reducedferredoxin + S => 2 L-Methionine + BIOT + 2 5'-Deoxyadenosine + 2 Oxidizedferredoxin in the cytosol. Dethiobiotin:sulfur sulfurtransferase (EC 2.8.1.6), encoded by NZ_CP033898_1_43980_44963.

biotin biosynthesis from 8-amino-7-oxononanoate III
- CO2 + ATP + 7-8-Diaminononanoate => Phosphate + 3 H+ + ADP + Dethiobiotin in the cytosol. 7,8-Diaminononanoate:carbon-dioxide cyclo-ligase (EC 6.3.3.3), no gene assigned.
- 2 S-Adenosyl-L-methionine + Dethiobiotin + 2 Reducedferredoxin + S => 2 L-Methionine + BIOT + 2 5'-Deoxyadenosine + 2 Oxidizedferredoxin in the cytosol. Dethiobiotin:sulfur sulfurtransferase (EC 2.8.1.6), encoded by NZ_CP033898_1_43980_44963.

8-amino-7-oxononanoate biosynthesis III
- ATP + CoA + Pimelate => PPi + H+ + AMP + Pimeloyl-CoA in the cytosol. 6-Carboxyhyxanoate:CoA ligase (AMP-forming) (EC 6.2.1.14), no gene assigned.
- H+ + L-Alanine + Pimeloyl-CoA => CO2 + CoA + 8-Amino-7-oxononanoate in the cytosol. 6-Carboxyhexanoyl-CoA:L-alanine C-carboxyhexanoyltransferase (decarboxylating) (EC 2.3.1.47), no gene assigned.

8-amino-7-oxononanoate biosynthesis II
- H+ + L-Alanine + Pimeloyl-CoA => CO2 + CoA + 8-Amino-7-oxononanoate in the cytosol. 6-Carboxyhexanoyl-CoA:L-alanine C-carboxyhexanoyltransferase (decarboxylating) (EC 2.3.1.47), no gene assigned.

thiamine diphosphate biosynthesis III (Staphylococcus)
- 4-Methyl-5--2-phosphoethyl-thiazole + 4-Amino-2-methyl-5-diphosphomethylpyrimidine => PPi + Thiamine phosphate in the cytosol. 2-methyl-4-amino-5-hydroxymethylpyrimidine-diphosphate:4-methyl-5-(2-phosphoethyl)-thiazole 2-methyl-4-aminopyridine-5-methenyltransferase (EC 2.5.1.3), no gene assigned.
- H+ + 4-Amino-2-methyl-5-diphosphomethylpyrimidine + 2-(2-Carboxy-4-methylthiazol-5-yl)ethyl phosphate => PPi + CO2 + Thiamine phosphate in the cytosol. thiamine-phosphate diphosphorylase (EC 2.5.1.3), no gene assigned.

thiamine diphosphate biosynthesis IV (eukaryotes)
- 4-Methyl-5--2-phosphoethyl-thiazole + 4-Amino-2-methyl-5-diphosphomethylpyrimidine => PPi + Thiamine phosphate in the cytosol. 2-methyl-4-amino-5-hydroxymethylpyrimidine-diphosphate:4-methyl-5-(2-phosphoethyl)-thiazole 2-methyl-4-aminopyridine-5-methenyltransferase (EC 2.5.1.3), no gene assigned.
- H+ + 4-Amino-2-methyl-5-diphosphomethylpyrimidine + 2-(2-Carboxy-4-methylthiazol-5-yl)ethyl phosphate => PPi + CO2 + Thiamine phosphate in the cytosol. thiamine-phosphate diphosphorylase (EC 2.5.1.3), no gene assigned.

indolmycin biosynthesis
- L-Glutamate5-semialdehyde => H2O + H+ + 1-Pyrroline-5-carboxylate in the cytosol. L-glutamate 5-semialdehyde dehydratase (spontaneous), no gene assigned.

phytate degradation II
- H2O + Phytate => Phosphate + H+ + Inositol 1,2,3,5,6-pentakisphosphate in the cytosol. myo-inositol-hexakisphosphate 4-phosphohydrolase (EC 3.1.3.62, 3.1.3.26), encoded by NZ_CP033898_1_1547772_1546393.

D-myo-inositol (1,3,4)-trisphosphate biosynthesis
- H2O + Phytate => Phosphate + H+ + Inositol 1,2,3,5,6-pentakisphosphate in the cytosol. myo-inositol-hexakisphosphate 4-phosphohydrolase (EC 3.1.3.62, 3.1.3.26), encoded by NZ_CP033898_1_1547772_1546393.

hydroxymethylpyrimidine salvage
- ATP + Toxopyrimidine => H+ + ADP + 4-Amino-5-phosphomethyl-2-methylpyrimidine in the cytosol. ATP:4-amino-5-hydroxymethyl-2-methylpyrimidine 5-phosphotransferase (EC 2.7.1.49), no gene assigned.
- H+ + ATP + 4-Amino-5-phosphomethyl-2-methylpyrimidine <=> ADP + 4-Amino-2-methyl-5-diphosphomethylpyrimidine in the cytosol. ATP:4-amino-2-methyl-5-phosphomethylpyrimidine phosphotransferase (EC 2.7.4.7), no gene assigned.

6-hydroxymethyl-dihydropterin diphosphate biosynthesis V (Pyrococcus)
- ATP + 6-hydroxymethyl dihydropterin => H+ + AMP + 2-Amino-4-hydroxy-6-hydroxymethyl-7-8-dihydropteridinediphosphate in the cytosol. ATP:2-amino-4-hydroxy-6-hydroxymethyl-7,8-dihydropteridine 6'-pyrophosphotransferase (EC 2.7.6.3), no gene assigned.
- ATP + 2-amino-6-[1-hydroxyethyl]-7-methyl-7,8-dihydropterin => 2 H+ + AMP + [1-(2-amino-7-methyl-4-oxo-7,8-dihydro-3H-pteridin-6-yl)]ethyl diphosphate in the cytosol. 2-amino-4-hydroxy-6-hydroxymethyldihydropteridine diphosphokinase (EC 2.7.6.3), no gene assigned.

2-amino-3-carboxymuconate semialdehyde degradation to glutaryl-CoA
- H2O + NAD + 2-Aminomuconate semialdehyde <=> 3 H+ + NADH + o-Aminomuconate in the cytosol. 2-Aminomuconate semialdehyde:NAD+ 6-oxidoreductase (EC 1.2.1.32), encoded by NZ_CP033898_1_149869_148412 or NZ_CP033898_1_1668525_1667101 or NZ_CP033898_1_1733831_1732392 or NZ_CP033898_1_1740708_1742141 or NZ_CP033898_1_743720_742254.
- H2O + NAD + 2-Hydroxy-5-methyl-cis,cis-muconic semialdehyde <=> 2 H+ + NADH + 2-Hydroxy-5-methyl-cis,cis-muconate in the cytosol. 2-hydroxy-5-methyl-cis,cis-muconic semialdehyde:NAD+ 6-oxidoreductase (EC 1.2.1.32), encoded by NZ_CP033898_1_149869_148412 or NZ_CP033898_1_1668525_1667101 or NZ_CP033898_1_1733831_1732392 or NZ_CP033898_1_1740708_1742141 or NZ_CP033898_1_743720_742254.